Tricarboxylic acid cycle in Alkalicoccus daliensis

Class: Carbohydrate metabolism. Proteins placed by automatic annotation (unreviewed entries).

Sub-pathway: (S)-malate from fumarate
Step 1 of 1: fumarate hydratase (EC 4.2.1.2). Genes: fumC (SAMN04488053_101564, A0A1H0APF7)
  (S)-malate = fumarate + H2O [RHEA:12460]

Sub-pathway: oxaloacetate from (S)-malate (quinone route)
Step 1 of 1: malate dehydrogenase (quinone) (EC 1.1.5.4). Genes: mqo (SAMN04488053_10584, A0A1H0FU06)
  (S)-malate + a quinone = a quinol + oxaloacetate [RHEA:46012]

Sub-pathway: isocitrate from oxaloacetate
Step 1 of 2: citrate synthase (unknown stereospecificity) (EC 2.3.3.16); citrate (Si)-synthase (EC 2.3.3.1). Genes: SAMN04488053_10251 (A0A1H0CD38)
  oxaloacetate + acetyl-CoA + H2O = citrate + CoA + H(+) [RHEA:16845]
Step 2 of 2: aconitate hydratase (EC 4.2.1.3). Genes: SAMN04488053_101438 (A0A1H0ACL8), SAMN04488053_10943 (A0A1H0HU89)
  citrate = D-threo-isocitrate [RHEA:10336]

Sub-pathway: succinate from succinyl-CoA (ligase route)
Step 1 of 1: succinate--CoA ligase (ADP-forming) (EC 6.2.1.5); succinate--CoA ligase (GDP-forming) (EC 6.2.1.4). Genes: sucD (SAMN04488053_101324, A0A1H0A1I7), sucC (SAMN04488053_101323, A0A1H0A1T2)
  succinate + ATP + CoA = succinyl-CoA + ADP + phosphate [RHEA:17661]
  GTP + succinate + CoA = succinyl-CoA + GDP + phosphate [RHEA:22120]
